Organism: Selaginella moellendorffii
Source: MapMan bin assignment (PLAZA 5.0)

Genes assigned to this bin (1):
- SMO232G0119

MapMan bin: Lipid metabolism > lipid A biosynthesis > UDP-3-O-acyl N-acetylglucosamine deacetylase (LpxC)
Identifier: 5.6.2
Parent bin: Lipid metabolism > lipid A biosynthesis
